Tyrosine metabolism in unclassified Clostridiales 6 (metagenomic species pangenome msp_1078)
Subsystem of Gut microbiome atlas model msp_1078, a genome-scale metabolic model of unclassified Clostridiales 6 (metagenomic species pangenome msp_1078). It holds 8 reactions.
The model file names no subsystems; reactions are grouped by the subsystem or pathway that their identifiers have in BiGG, VMH, KEGG or MetaCyc, so a group may be only a fragment of its pathway.

reaction | equation | compartment | EC | gene rule | PMID
3-Fumarylpyruvate acylhydrolase | H2O + 3-Fumarylpyruvate -> Pyruvate + H+ + Fumarate | cytosol | 3.7.1.5 | - | -
4-hydroxyphenylacetate,NADH:oxygen oxidoreductase (3-hydroxylating) | NADH + O2 + H+ + 4-Hydroxyphenylacetate -> H2O + NAD + Homoprotocatechuate | cytosol | 1.14.13.3 | - | -
4-Hydroxyphenylacetate:CoA ligase (AMP-forming) | ATP + CoA + H+ + 4-Hydroxyphenylacetate -> PPi + AMP + 4-Hydroxyphenylacetyl-CoA | cytosol | 6.2.1.30, 6.2.1.- | - | -
3-Hydroxyphenylacetate,NADH:oxygen oxidoreductase (3-hydroxylating) | NADH + O2 + H+ + 3-Hydroxyphenylacetate -> H2O + NAD + Homoprotocatechuate | cytosol | 1.14.13.3 | - | -
4-Hydroxyphenylethanol:NAD+ oxidoreductase | NADH + H+ + 4-Hydroxyphenylacetaldehyde -> NAD + Tyrosol | cytosol | 1.1.1.90 | - | -
5-Oxopent-3-ene-1,2,5-tricarboxylate carboxy-lyase | H+ + 5-Carboxy-2-oxohept-3-enedioate -> CO2 + 2-Hydroxyhepta-2,4-dienedioate | cytosol | 4.1.1.68 | - | -
rxn02885 | 2-Hydroxyhepta-2,4-dienedioate -> 2-Oxohept-3-enedioate | cytosol | 5.3.3.- | - | -
3,4-Dihydroxyphenylethyleneglycol:NAD+ oxidoreductase | NADH + H+ + 3,4-Dihydroxymandelaldehyde -> NAD + 3,4-Dihydroxyphenylethyleneglycol | cytosol | 1.1.1.1 | - | -